5-methoxycarbonylmethyl-2-thiouridine-tRNA biosynthesis in Tabanus bromius

Class: tRNA modification. Proteins placed by automatic annotation (unreviewed entries).

Member: tRNA carboxymethyluridine synthase (EC 2.3.1.311). Genes: A0A0K8TL96
  uridine(34) in tRNA + acetyl-CoA + S-adenosyl-L-methionine + H2O = 5-(carboxymethyl)uridine(34) in tRNA + 5'-deoxyadenosine + L-methionine + CoA + 2 H(+) [RHEA:61020]
Other members. Genes: A0A0K8TL94, A0A0K8TR53, A0A0K8TRY0
